Cytoskeleton organisation > actin and tubulin folding > Prefoldin co-chaperone complex > component PFD2
Ceratophyllum demersum, MapMan bin assignment (PLAZA 5.0)

Identifier: 20.3.2.2
Parent bin: Cytoskeleton organisation > actin and tubulin folding > Prefoldin co-chaperone complex

Genes assigned to this bin (1):
- CDE09G0159
